# Lipid metabolism > sphingolipid biosynthesis > serine C-palmitoyltransferase complex > catalytic subunit LCB1

Organism: Solanum lycopersicum
Source: MapMan bin assignment (PLAZA 5.0)

Genes assigned to this bin (2):
- Solyc11g019950.2
- Solyc08g066020.3

Identifier: 5.4.1.1
Parent bin: Lipid metabolism > sphingolipid biosynthesis > serine C-palmitoyltransferase complex
